Subunit: ZNF148
Organism: Homo sapiens

Predicted complexes listed under this subunit:
SLC12A3, IL16, ZNF148 [hu.MAP2, hu.MAP3]